UMP biosynthesis via salvage pathway in Fluviispira multicolorata

Class: Pyrimidine metabolism. Proteins placed by automatic annotation (unreviewed entries).

Sub-pathway: UMP from uracil
Step 1 of 1: uracil phosphoribosyltransferase (EC 2.4.2.9). Genes: upp (GCL57_10380, A0A833JC31)
  UMP + diphosphate = 5-phospho-alpha-D-ribose 1-diphosphate + uracil [RHEA:13017]

Not placed at a step:
Other members. Genes: GCL57_10375 (A0A833JCE2), GCL57_12520 (A0A833JDJ3)
